EMBL GEMs Polaribacter irgensii 23 P, a genome-scale metabolic model of Polaribacter irgensii 23 P: subsystems with one or two reactions
The model file names no subsystems; reactions are grouped by the subsystem or pathway that their identifiers have in BiGG, VMH, KEGG or MetaCyc, so a group may be only a fragment of its pathway.

- 2-Oxoglutarate + H+ + Isochorismate -> 2-Succinyl-6-hydroxy-2,4-cyclohexadiene-1-carboxylate + CO2 + Pyruvate in the cytosol. 2 succinyl 6 hydroxy 2 4 cyclohexadiene 1 carboxylate synthase (EC 2.2.1.9, 2.5.1.64, 4.1.1.71), encoded by WP_004570359.1.
Subsystem: Ubiquinone and other terpenoid-quinone biosynthesis

- 4-Aminobutanal + H2O + NADP+ -> 4-Aminobutanoate + 2 H+ + NADPH in the cytosol. 4-Aminobutyraldehyde:NAD+ oxidoreductase (EC 1.2.1.3), encoded by WP_004570841.1.
Subsystem: Urea cycle and metabolism of amino groups

- N-Acetyl-D-glucosamine 6-phosphate <-> N-Acetyl-D-glucosamine 1-phosphate in the cytosol. Phosphoacetylglucosamine mutase (EC 5.4.2.3), no gene assigned.
Subsystem: Aminosugars metabolism

- Crotonoyl-CoA + H+ + NADH -> Butanoyl-CoA + NAD+ in the cytosol. Acyl-CoA dehydrogenase (butanoyl-CoA) (EC 1.3.99.2), encoded by WP_004569901.1 or WP_004569998.1.
- H+ + Trans-Hex-2-enoyl-CoA + NADH -> Hexanoyl-CoA (n-C6:0CoA) + NAD+ in the cytosol. Acyl-CoA dehydrogenase (hexanoyl-CoA) (EC 1.3.1.44), encoded by WP_004569901.1.
Subsystem: Fatty Acid Degradation

- 5-amino-1-(5-phospho-D-ribosyl)imidazole + H2O -> 4-Amino-5-hydroxymethyl-2-methylpyrimidine + Glycolaldehyde + 0.5 O2 + Phosphate in the cytosol. 4 amino 5 hydroxymethyl 2 methylpyrimidine synthetase, encoded by WP_004570862.1.
Subsystem: Coenzymes and prosthetic groups

- 5-amino-1-(5-phospho-D-ribosyl)imidazole + CO2 <-> 5-amino-1-(5-phospho-D-ribosyl)imidazole-4-carboxylate + H+ in the cytosol. Phosphoribosylaminoimidazole carboxylase (EC 4.1.1.21), encoded by WP_004568995.1 and WP_004568996.1.
Subsystem: IMP Biosynthesis

- D-Glyceraldehyde + H+ + NADPH -> Glycerol + NADP+ in the cytosol. Alcohol dehydrogenase  glycerol  NADP (EC 1.1.1.72), encoded by WP_004569607.1.
- D-Glyceraldehyde + H2O + NAD+ -> (R)-Glycerate + 2 H+ + NADH in the cytosol. D-Glyceraldehyde dehydrogenase (EC 1.2.1.3), encoded by WP_004570841.1.
Subsystem: Glycerolipid metabolism

- Hydrogen peroxide + Methanol -> Formaldehyde + 2 H2O in the cytosol. Peroxidase (multiple substrates) (EC 1.11.1.7), encoded by WP_004570004.1.
- Formaldehyde + H2O + NAD+ -> Formate + 2 H+ + NADH in the cytosol. Aldehyde dehydrogenase  formaldehyde  NAD (EC 1.2.1.46), encoded by WP_004570582.1.
Subsystem: Redox Metabolism

- Chorismate + Ammonium -> Anthranilate + H+ + H2O + Pyruvate in the cytosol. Anthranilate synthase 2 (EC 4.1.3.27), encoded by WP_004568814.1 and WP_004568815.1.
Subsystem: Phenylalanine, tyrosine and tryptophan biosynthesis

- Betaine aldehyde + H2O + NAD+ -> Glycine betaine + 2 H+ + NADH in the cytosol. Betaine-aldehyde dehydrogenase (EC 1.2.1.8), encoded by WP_004570598.1.
Subsystem: Glycine, serine and threonine metabolism

- H2O + NAD+ + Benzaldehyde -> 2 H+ + NADH + Benzoate in the cytosol. Benzaldehyde dehydrogenase (EC 1.2.1.29), encoded by WP_004570598.1.
- H2O + NAD+ + 4-Hydroxybenzaldehyde -> 4-Hydroxybenzoate + 2 H+ + NADH in the cytosol. VNDH 2 (EC 1.2.1.64), encoded by WP_004570598.1.
Subsystem: Aromatic Compound degradation

- 4 H+ [cytosol] + 0.5 O2 [cytosol] + Menaquinol 7 [cytosol] -> H2O [cytosol] + 4 H+ [extracellular space] + Menaquinone 7 [cytosol]. Menauinol oxidase  72 protons, no gene assigned.
- H+ + NADH + Menaquinone 7 -> NAD+ + Menaquinol 7 in the cytosol. NADH dehydrogenase  Menaquinone 7  no proton, encoded by WP_004570461.1.
Subsystem: Membrane bioenergetics

- ATP + Deoxyadenosine -> ADP + DAMP + H+ in the cytosol. Deoxyadenosine kinase (EC 2.7.1.76), encoded by WP_004570371.1.
- ATP + Deoxyguanosine -> ADP + DGMP + H+ in the cytosol. Deoxyguanosine kinase (EC 2.7.1.113, 2.7.1.145, 2.7.1.74), encoded by WP_004569153.1.
Subsystem: Purine metabolism

- Dihydroneopterin -> Glycolaldehyde + 2 Amino 4 hydroxy 6 hydroxymethyl 7 8 dihydropteridine in the cytosol. Dihydroneopterin aldolase, encoded by WP_004569612.1.
- Chorismate + Ammonium -> 4-amino-4-deoxychorismate + H2O in the cytosol. PABB (EC 2.6.1.85), no gene assigned.
Subsystem: Folate biosynthesis

- (S)-Dihydroorotate + Menaquinone 6 <-> Orotate + Menaquinol 6 in the cytosol. DHORD3 (EC 1.3.3.1), encoded by WP_004570980.1.
Subsystem: UTP/CTP de novo Synthesis

- H+ + NADH + 6,7-Dihydrobiopterin -> NAD+ + Tetrahydrobiopterin in the cytosol. 6,7-dihydropteridine reductase (EC 1.5.1.34), encoded by WP_004570822.1.
Subsystem: Tetrahydrobiopterin

- ATP + 9 CoA + 7 FAD + 8 H2O + 8 NAD+ + Octadecenoate (n-C18:1) -> 9 Acetyl-CoA + AMP + 7 FADH2 + 8 H+ + 8 NADH + Diphosphate in the cytosol. FAO10, no gene assigned.
- 4 H+ + Malonyl-CoA + 3 NADPH + O2 + Tetradecanoate (n-C14:0) -> CO2 + CoA + 3 H2O + Hexadecenoate (n-C16:1) + 3 NADP+ in the cytosol. Fatty acid synthase  n C161, no gene assigned.
Subsystem: Fatty Acid Metabolism

- Formate + NAD+ -> CO2 + NADH in the cytosol. Formate dehydrogenase (EC 1.2.1.2), encoded by WP_004570318.1 and WP_004570319.1.
Subsystem: Methane metabolism

- 2 Fe3+ [extracellular space] + Ubiquinol [cytosol] -> 2 Fe2+ [extracellular space] + 2 H+ [extracellular space] + Ubiquinone [cytosol]. Quinon:iron(III) oxidoreductase, no gene assigned.
Subsystem: Energy Metabolism

- H2O + Formamide -> Formate + Ammonium in the cytosol. FORAMD (EC 3.5.1.49), no gene assigned.
- 2-Methylcitrate <-> Methylisocitrate in the cytosol. Methyl cis aconitase, no gene assigned.
Subsystem: Carbohydrates and related molecules

- 5 L Glutamyl L alanine -> L-Alanine + 5-Oxoproline in the cytosol. GGLUCT2, no gene assigned.
Subsystem: Membrane Metabolism

- H2O + Tryptophanyl-beta-D-glucuronide -> D-Glucuronate + H+ + L-Tryptophan in the cytosol. Beta-glucuronidase (tryptophanyl), no gene assigned.
- L-Tryptophan + UDP-D-glucuronate <-> UDP + Tryptophanyl-beta-D-glucuronide in the cytosol. Glucuronosyltransferase (tryptophanyl), no gene assigned.
Subsystem: Galactose metabolism

- Glycine + H2O + O2 -> Glyoxylate + Hydrogen peroxide + Ammonium in the cytosol. Glycine oxidase (EC 1.4.3.19, 1.4.3.3), encoded by WP_004569055.1.
- Glyoxylate + H2O + NAD+ -> 2 H+ + NADH + Oxalate in the cytosol. Glyoxylate oxidase, encoded by WP_004570841.1.
Subsystem: Glyoxylate and dicarboxylate metabolism

- ATP + (R)-Glycerate -> 3-Phospho-D-glycerate + ADP + H+ in the cytosol. Glycerate kinase (EC 2.7.1.31), no gene assigned.
Subsystem: Glyoxylate Metabolism

- (R)-S-Lactoylglutathione <-> Reduced glutathione + Methylglyoxal in the cytosol. Glyoxalase I; Ni-dependent (EC 4.4.1.5), no gene assigned.
Subsystem: Calvin cycle/Pentose phosphate pathway

- 2 Reduced glutathione + Hydrogen peroxide -> Oxidized glutathione + 2 H2O in the cytosol. Glutathione peridoxase (EC 1.11.1.9), encoded by WP_004569197.1 or WP_004569978.1.
- ATP + 2 H2O + 5-Oxoproline -> ADP + L-Glutamate + H+ + Phosphate in the cytosol. 5-Oxoproline amidohydrolase (ATP-hydrolysing) (ir) (EC 3.5.2.9), no gene assigned.
Subsystem: Glutathione metabolism

- CO2 + H2O <-> H+ + Bicarbonate in the cytosol. HCO3 equilibration reaction (EC 4.2.1.1), encoded by WP_004569220.1 or WP_004569222.1 (can also be spontaneous).
Subsystem: Butanoate metabolism

- Hydroxymethylglutaryl CoA -> Acetoacetate + Acetyl-CoA in the cytosol. Hydroxymethylglutaryl-CoA lyase (EC 4.1.3.4), encoded by WP_004570771.1.
Subsystem: Terpenoid backbone biosynthesis

- Acetyl-CoA + 20 H+ + 7 Malonyl-CoA + 14 NADPH -> 7 CO2 + 8 CoA + 6 H2O + Hexadecanoate (n-C16:0) + 14 NADP+ in the cytosol. B-ketoacyl synthetase (palmitate, n-C16:0) (EC 2.3.1.85), encoded by WP_004569248.1 and WP_004569963.1.
Subsystem: Fatty acid elongation

- D-Lactate + Menaquinone 6 -> Pyruvate + Menaquinol 6 in the cytosol. LDH D1, encoded by WP_004570708.1.
Subsystem: Respiratory chain

- 14 H2O + Laminarin (n=30 repeat units, beta -1,3 glc) -> 15 Laminaribiose in the extracellular space. Laminarinase (extracellular), encoded by WP_004571107.1.
Subsystem: Laminarine Metabolism

- CoA + NAD+ + Propanal <-> H+ + NADH + Propanoyl-CoA in the cytosol. Methylmalonate-semialdehyde dehydrogenase (propanol) (EC 1.2.1.87), no gene assigned.
Subsystem: 1 2 Propanediol Catabolism

- H+ + Ammonia <-> Ammonium in the cytosol. Ammomnium proton dissociation, spontaneous (no gene).
Subsystem: Other

- ATP + H2O -> ADP + H+ + Phosphate in the cytosol. Nucleoside-triphosphatase (ATP) (EC 3.6.4.9), encoded by WP_004569100.1 or WP_004569145.1 or WP_004570060.1.
- ATP + H2O -> ADP + H+ + Phosphate in the cytosol. ATP maintenance requirement (EC 3.6.1.15, 3.6.1.3, 3.6.1.5), spontaneous (no gene).
Subsystem: Biomass and maintenance functions

- Nitrate + Reduced thioredoxin -> H2O + Nitrite + Oxidized thioredoxin in the cytosol. NTRARz, encoded by WP_004570005.1.
Subsystem: Nitrite metabolism

- H+ + Pyruvate + Lipoamide -> CO2 + S-Acetyldihydrolipoamide in the cytosol. Pyruvate dehydrogenase (lipoamide) (EC 1.2.4.1), encoded by WP_004570428.1.
- CoA + S-Acetyldihydrolipoamide <-> Acetyl-CoA + Dihydrolipoamide in the cytosol. Pyruvate dehydrogenase (dihydrolipoamide) reversible (EC 2.3.1.12), no gene assigned.
Subsystem: Gluconeogenesis

- O2 + L-Phenylalanine + Tetrahydrobiopterin -> H2O + L-Tyrosine + 6,7-Dihydrobiopterin in the cytosol. L-Phenylalanine,tetrahydrobiopterin:oxygen oxidoreductase (4-hydroxylating) Phenylalanine, tyrosine and tryptophan biosynthesis EC:1.14.16.1, encoded by WP_004569796.1.
Subsystem: Homogentisate Pathway

- ATP + Diphosphate -> ADP + Inorganic triphosphate in the cytosol. Polyphosphate kinase, encoded by WP_004571163.1.
- ATP + Phosphate -> ADP + Diphosphate in the cytosol. Polyphosphate kinase, encoded by WP_004571163.1.
Subsystem: Respiration

- O2 + Pyridoxine -> Hydrogen peroxide + Pyridoxal in the cytosol. Pyridoxine oxidase (EC 1.4.3.5), encoded by WP_004570020.1.
Subsystem: Vitamin B6 metabolism

- 2 Hydrogen peroxide + Pyridoxamine -> 2 H2O + Ammonium + 0.5 O2 + Pyridoxal in the cytosol. Pyridoxal oxidase (EC 1.4.3.5), encoded by WP_004570020.1.
Subsystem: Pyridoxine Metabolism

- ATP + D-Ribulose -> ADP + H+ + D-Ribulose 5-phosphate in the cytosol. RBK Dr (EC 2.7.1.16, 2.7.1.47), no gene assigned.
Subsystem: Pentose and glucuronate interconversions

- ATP + H+ + Sulfate -> Adenosine 5'-phosphosulfate + Diphosphate in the cytosol. Sulfate adenylyltransferase (EC 2.7.7.4), encoded by WP_004569036.1 and WP_004569037.1.
Subsystem: Nucleotides

- NAD+ + D-Sorbitol -> D-Fructose + H+ + NADH in the cytosol. D sorbitol dehydrogenase  D fructose producing (EC 1.1.1.15), no gene assigned.
Subsystem: Fructose and mannose metabolism

- H+ [extracellular space] + D-Sorbitol [extracellular space] -> H+ [cytosol] + D-Sorbitol [cytosol]. D sorbitol transport in via proton symport, encoded by WP_004571103.1.
Subsystem: Secondary transporters

- H+ + NADPH + Succinyl-CoA <-> CoA + NADP+ + Succinic semialdehyde in the cytosol. Succinyl-coA reductase (NADPH) (EC 1.2.1.76), encoded by WP_004570598.1.
Subsystem: Oxidoreduction of electron transfer metabolites

- Hydrogen peroxide + Reduced thioredoxin -> 2 H2O + Oxidized thioredoxin in the cytosol. Hydrogen peroxide reductase (thioredoxin) (EC 1.11.1.16), encoded by (WP_004569028.1 and WP_004570957.1) or (WP_004569367.1 and WP_004570957.1).
Subsystem: Cofactor and Prosthetic Group Metabolism

- H2O + Thiamin -> 4-Amino-5-hydroxymethyl-2-methylpyrimidine + 4-Methyl-5-(2-hydroxyethyl)-thiazole + H+ in the cytosol. Thiaminase (EC 3.5.99.2), encoded by WP_004570248.1.
Subsystem: Thiamine metabolism